Organism: Panicum hallii
Source: PhalliiCyc enzyme list, placed on PMN pathways by enzyme name (computationally predicted pathway/genome database)

Reaction steps:
1. a phosphate monoester + H2O => an alcohol + phosphate (EC 3.1.3.2)
   enzyme: acid phosphatase / phosphotransferase, encoded by Pahal.3G028000, Pahal.3G028100, Pahal.4G333500, Pahal.5G137700, Pahal.3G144200, Pahal.5G178300, Pahal.5G255500, Pahal.3G143800, Pahal.3G144000, Pahal.3G144100, Pahal.8G039800, Pahal.3G287500, Pahal.7G138700, Pahal.8G203500, Pahal.8G203700, Pahal.8G204100, Pahal.9G463100, Pahal.9G477700, Pahal.3G512000, Pahal.3G512300, Pahal.9G537600, Pahal.9G537800, Pahal.9G062600, Pahal.4G070100, Pahal.6G111000, Pahal.4G111700, Pahal.6G301200, Pahal.9G181100, Pahal.2G489900

Genes (29): Pahal.3G028000, Pahal.3G028100, Pahal.4G333500, Pahal.5G137700, Pahal.3G144200, Pahal.5G178300, Pahal.5G255500, Pahal.3G143800, Pahal.3G144000, Pahal.3G144100, Pahal.8G039800, Pahal.3G287500, Pahal.7G138700, Pahal.8G203500, Pahal.8G203700, Pahal.8G204100, Pahal.9G463100, Pahal.9G477700, Pahal.3G512000, Pahal.3G512300, Pahal.9G537600, Pahal.9G537800, Pahal.9G062600, Pahal.4G070100, Pahal.6G111000, Pahal.4G111700, Pahal.6G301200, Pahal.9G181100, Pahal.2G489900

The pathway described above is: phosphate acquisition

Identifier: PWY-6348
Pathway class: Phosphorus Compound Metabolism
Evidence in the reference record: computational

Summary (from the reference record of this pathway):
General Background Plant growth and development requires macro and micronutrients, some of which are available only from external sources like the soil in which they grow. Phosphorous is one such essential macronutrient, it is usually absorbed and utilized by the plants in the form of phosphate (also known as inorganic phosphate, or Pi) [PMID 18713395]. Many soils are deficient in phosphate, leading to phosphate starvation for plants growing in them. Plants develop several strategies to overcome phosphate limitation, including morphological, biochemical and physiological responses to enhance the acquisition of this vital macronutrient. These combined responses enhance the chances of plants to survive the prospects of phosphate starvation. Due to continous leaching, ancient soils are known to become limited in the availability of phosphate. Once absorbed, the phosphate is utilized inside the cells at optimum cellular concentration for the various developmental and biochemical processes. Phosphate acquisition is a complicated process and has various modified routes. The phosphate homeostasis is maintained by acquisition, limited consumption and effective recycling, when the supply and demand is not equitable. The molecular basis for these strategies is being studied in a number of species [PMID 19168668]. The Gulf Ryegrass is an ideal model plant as it hyperaccumulates phosphate utilizing multiple acquisition and mobilization systems under varying phosphate regimes [PMID 1882180]. In some plants the chief enzymes that partcipate in the transport and recycling of phosphate are developmentally regulated [PMID 12021284]. About This Pathway The Purple Acid Phosphatases (PAP's) are said to play a role in phosphate salvaging when cells are depleted or starved of phosphate and under oxidative stress. Thus PAP's are crucial for the cellular metabolism and energy transduction processes. PAP's have also been isolated from mammalian and fungal sources, although the physiological function of these enzymes has yet to be established [PMID 10510276]. Genes encoding such enzymes are also present in some bacteria, including cyanobacteria, but their role is not clear. It has been suggested that they prevent damage caused by generated by invaded host cells (mycobacteria) or by the light-harvesting complex (cyanobacteria) [PMID 11024303]. However, the enzyme of Burkholderia cenocepacia J2315 is induced by lack of phosphate and excreted from the cell, suggesting it may be involved in phosphate acquisition [PMID 19376213]. The PAP enzymes may exist in two forms: the inactive purple form, where the redox-active iron is in the ferric state, and the active pink form, where the iron is reduced to the ferrous state.The PAP's are expressed in a tissue specific manner and often exist as isozymes [PMID 16244908, 15375722]. The isozymes exhibit variation in molecular structure, substrate specficity and localization. Some PAP's, such as alkaline peroxidase / purple acid phosphatase from Solanum lycopersicum, are multifunctional enzymes that have both a purple acid phosphatase and an alkaline peroxidase function. These enzymes are hypothesized to function in the production of reactive oxygen species (ROS) [PMID 12473124]. The phosphatase and oxygen radical-generating activities of PAP's are functionally independent, similar to those of mammalian PAP [PMID 11890682].
